Pentose and glucuronate interconversion in Sphingobacterium corticibacterium

Class: Carbohydrate metabolism. Proteins placed by automatic annotation (unreviewed entries).

Member: glucuronate isomerase (EC 5.3.1.12). Genes: uxaC (EWE74_14955, A0A4Q6XUT8)
  D-glucuronate = D-fructuronate [RHEA:13049]
  aldehydo-D-galacturonate = keto-D-tagaturonate [RHEA:27702]
Member: mannonate dehydratase (EC 4.2.1.8). Genes: uxuA (EWE74_18605, A0A4Q6XF80)
  D-mannonate = 2-dehydro-3-deoxy-D-gluconate + H2O [RHEA:20097]
